A KEGG organism pathway
Organism: Vibrio ostreae (Prokaryotes > Bacteria > other Gammaproteobacteria > Vibrio)
Derived from the reference map by orthology, which does not show that the pathway is active here.

Interactions and regulation (reference wiring, genes placed by orthology):
- Key: -> activation, -| inhibition, => induced expression, =| repressed expression, --- binding, -+- dissociation, ..> indirect effect, -/- lost interaction, ... state change.
- luxS is linked to the complex of KNV97_02375 [luxQ] + KNV97_02380 [luxP] via AI-2
- the complex of KNV97_02375 [luxQ] + KNV97_02380 [luxP] -> KNV97_13905 [luxU] (phosphorylation)
- KNV97_13905 [luxU] -> KNV97_13910 [luxO] (phosphorylation)
- cqsA is linked to KNV97_01740 [cqsS] via CAI-1
- KNV97_01740 [cqsS] -> KNV97_13905 [luxU] (phosphorylation)
- KNV97_20075 [aphA] =| KNV97_21220 [hapR]
- KNV97_03320 [qseC] -> KNV97_03325 [qseB] (phosphorylation)
- luxS is linked to R-THMF (relation type not given)
- crp => zur

Genes:
- luxS (KNV97_15935): S-ribosylhomocysteine lyase [K07173; EC 4.4.1.21]
- KNV97_02380: autoinducer 2-binding periplasmic protein LuxP [K10910]
- KNV97_02375: response regulator [K10909; EC 2.7.13.3, 3.1.3.-]
- cqsA (KNV97_01735): quorum-sensing autoinducer CAI-1 synthase [K10915; EC 2.3.-.-]
- KNV97_01740: response regulator [K10916; EC 2.7.13.3, 3.1.3.-]
- KNV97_13905: Hpt domain-containing protein [K10911]
- KNV97_13910: sigma-54 dependent transcriptional regulator [K10912]
- hfq (KNV97_17315): RNA chaperone Hfq [K03666]
- KNV97_21220: TetR/AcrR family transcriptional regulator [K10913]
- KNV97_20075: PadR family transcriptional regulator [K10917]
- KNV97_12260: anthranilate synthase component 1 [K01657; EC 4.1.3.27]
- KNV97_12265: aminodeoxychorismate/anthranilate synthase component II [K01658; EC 4.1.3.27]
- KNV97_21680: 3-deoxy-7-phosphoheptulonate synthase [K01626; EC 2.5.1.54]
- aroG (KNV97_03940): 3-deoxy-7-phosphoheptulonate synthase AroG [K01626; EC 2.5.1.54]
- KNV97_06265: 3-deoxy-7-phosphoheptulonate synthase [K01626; EC 2.5.1.54]
- KNV97_11145: 3-deoxy-7-phosphoheptulonate synthase [K01626; EC 2.5.1.54]
- KNV97_03320: sensor histidine kinase N-terminal domain-containing protein [K07645; EC 2.7.13.3]
- KNV97_03325: response regulator [K07666]
- trbJ (KNV97_16190): P-type conjugative transfer protein TrbJ [K20266]
- KNV97_05150: ABC transporter substrate-binding protein [K02055]
- KNV97_05135: ABC transporter permease [K02053]
- KNV97_05140: ABC transporter permease subunit [K02054]
- KNV97_05130: ABC transporter ATP-binding protein [K02052]
- KNV97_01700: ABC transporter substrate-binding protein [K01999]
- KNV97_01695: branched-chain amino acid ABC transporter permease [K01997]
- KNV97_01690: ATP-binding cassette domain-containing protein [K01995, K01996, K01998]
- KNV97_20880: long-chain fatty acid--CoA ligase [K01897; EC 6.2.1.3]
- fadD (KNV97_13335): long-chain-fatty-acid--CoA ligase FadD [K01897; EC 6.2.1.3]
- crp (KNV97_20215): cAMP-activated global transcriptional regulator CRP [K10914]
- zur (KNV97_17175): zinc uptake transcriptional repressor Zur [K09823]
- KNV97_10275: GTP cyclohydrolase II [K01497; EC 3.5.4.25]
- ribD (KNV97_06560): bifunctional diaminohydroxyphosphoribosylaminopyrimidine deaminase/5-amino-6-(5-phosphoribosylamino)uracil reductase RibD [K11752; EC 3.5.4.26, 1.1.1.193]
- KNV97_11370: DMT family transporter [K09936]
- KNV97_11375: DMT family transporter [K09936]
- KNV97_09145: oligopeptide ABC transporter substrate-binding protein OppA [K15580]
- oppB (KNV97_09150): oligopeptide ABC transporter permease OppB [K15581]
- oppC (KNV97_09155): oligopeptide ABC transporter permease OppC [K15582]
- KNV97_09160: ABC transporter ATP-binding protein [K15583]
- oppF (KNV97_09165): murein tripeptide/oligopeptide ABC transporter ATP binding protein OppF [K10823]
- KNV97_00655: ABC transporter substrate-binding protein [K02035]
- KNV97_18335: ABC transporter substrate-binding protein [K02035]
- KNV97_00650: ABC transporter permease subunit [K02033, K02034]
- KNV97_18330: ABC transporter permease [K02033]
- KNV97_18325: ABC transporter permease [K02034]
- KNV97_00665: ABC transporter ATP-binding protein [K02031]
- KNV97_18340: ABC transporter ATP-binding protein [K02031, K02032]
- KNV97_00660: dipeptide/oligopeptide/nickel ABC transporter ATP-binding protein [K02032]
- yidC (KNV97_18675): membrane protein insertase YidC [K03217]
- secE (KNV97_17490): preprotein translocase subunit SecE [K03073]
- secG (KNV97_21405): preprotein translocase subunit SecG [K03075]
- secY (KNV97_20400): preprotein translocase subunit SecY [K03076]
- yajC (KNV97_15120): preprotein translocase subunit YajC [K03210]
- secA (KNV97_15730): preprotein translocase subunit SecA [K03070; EC 7.4.2.8]
- ftsY (KNV97_19370): signal recognition particle-docking protein FtsY [K03110]
- secB (KNV97_20060): protein-export chaperone SecB [K03071]
- ffh (KNV97_15920): signal recognition particle protein [K03106; EC 3.6.5.4]

Compounds on the reference map, across all species:
Oxygen; Orthophosphate; Sulfate; Succinate semialdehyde; 4-Aminobutanoate; L-Noradrenaline; L-Adrenaline; L-Fucose; N-Butyryl-L-homoserine lactone; N-(3-Oxooctanoyl)homoserine lactone; N-Heptanoylhomoserine lactone; N-(3-Hydroxy-7-cis-tetradecenoyl)homoserine lactone; 2-Heptyl-3-hydroxy-quinolone; AI-2; 3',5'-Cyclic diGMP; CAI-1; N-Acyl-L-homoserine lactone; cis-11-Methyl-2-dodecenoic acid; 2-Heptyl-4(1H)-quinolone; N-(4-Coumaroyl)-L-homoserine lactone; (4S)-4-Hydroxy-5-phosphooxypentane-2,3-dione; N-(3-Hydroxybutanoyl)-L-homoserine lactone; N-Hexanoyl-L-homoserine lactone; N-(3-Oxohexanoyl)-L-homoserine lactone; N-Octanoyl-L-homoserine lactone; N-3-Hydroxyoctanoyl-L-homoserine lactone; N-3-Oxo-dodecanoyl-L-homoserine lactone; cis-2-Dodecenoic acid; AIP-1; CSP; CSP; Blp; SHP2; SHP3; cCF10; iCF10; cAD1; iAD1; ComX pheromone; PhrA pentapeptide; PhrC pentapeptide; PhrE pentapeptide; PhrF pentapeptide; PhrG pentapeptide; PhrH pentapeptide; PhrK pentapeptide; NprX peptide; PapR peptide; AIP-2; AIP-3; AIP-4; AgrD peptide; AgrD1 peptide; GBAP; R-THMF

The pathway described above: Quorum sensing - Vibrio ostreae
KEGG pathway vos02024
Class: Cellular Processes > Cellular community - prokaryotes

Quorum sensing (QS) is a regulatory system that allows bacteria to share information about cell density and adjust gene expression accordingly. All QS bacteria produce and release chemical signal molecules called autoinducers (AIs) that increase in concentration as a function of cell density. The most commonly studied AIs belong to one of the following three categories: acylated homoserine lactones, also referred to as AI-1, used by Gram-negative bacteria; peptide signals, used by Gram-positive bacteria; and AI-2, used by both Gram-negative and Gram-positive bacteria. QS can be divided into at least 4 steps: production of AIs by the bacterial cell; release of AIs, either actively or passively, into the surrounding environment; recognition of AIs by specific receptors; and leading to changes in gene regulation once they exceed a threshold concentration. The processes controlled by QS include virulence, competence, conjugation, antibiotic production, motility, sporulation, and biofilm formation.

Related pathways:
- Flagellar assembly
